Organism: Saprospira grandis str. Lewin. Proteins placed by automatic annotation (unreviewed entries).

Sub-pathway: (R)-pantoate from 3-methyl-2-oxobutanoate
Step 1 of 2: 3-methyl-2-oxobutanoate hydroxymethyltransferase (EC 2.1.2.11). Genes: panB (SGRA_0103, H6L4G9)
  (6R)-5,10-methylene-5,6,7,8-tetrahydrofolate + 3-methyl-2-oxobutanoate + H2O = 2-dehydropantoate + (6S)-5,6,7,8-tetrahydrofolate [RHEA:11824]

Sub-pathway: beta-alanine from L-aspartate
Step 1 of 1: aspartate 1-decarboxylase (EC 4.1.1.11). Genes: panD (SGRA_0623, H6L0D2)
  L-aspartate + H(+) = beta-alanine + CO2 [RHEA:19497]

Sub-pathway: (R)-pantothenate from (R)-pantoate and beta-alanine
Step 1 of 1: pantoate--beta-alanine ligase (AMP-forming) (EC 6.3.2.1). Genes: panC (SGRA_2295, H6L440)
  (R)-pantoate + beta-alanine + ATP = (R)-pantothenate + AMP + diphosphate + H(+) [RHEA:10912]

Pathway: (R)-pantothenate biosynthesis (cofactor biosynthesis) in Saprospira grandis str. Lewin.
